UMP biosynthesis via salvage pathway in Aspergillus hiratsukae

Class: Pyrimidine metabolism. Proteins placed by automatic annotation (unreviewed entries).

Sub-pathway: UMP from uridine
Step 1 of 1: uridine/cytidine kinase (EC 2.7.1.48). Genes: CNMCM5793_009313 (A0A8H6UFD1)
  cytidine + ATP = CMP + ADP + H(+) [RHEA:24674]
  uridine + ATP = UMP + ADP + H(+) [RHEA:16825]
